# DNA damage response > base excision repair (BER) > flap structure-specific endonuclease (FEN1)

Organism: Solanum tuberosum
Source: MapMan bin assignment (PLAZA 5.0)

Genes assigned to this bin (1):
- PGSC0003DMG400018278

Identifier: 14.5.8
Parent bin: DNA damage response > base excision repair (BER)
